AGORA2 Lachnospiraceae nov ERR2221344: NAD metabolism
Organism: Lachnospiraceae nov ERR2221344
16 reactions and 12 genes.
Reactions are grouped by the subsystem they have in other AGORA2 strains.

1. L-aspartate oxidase (ASPO1), EC 1.4.3.16
   L-aspartate + Water + O2 → Hydrogen peroxide + Ammonium + Oxaloacetate  (cytoplasm)
   Genes: ERR2221344.contigs.RAST.CDS.3663

2. L-aspartate oxidase (ASPO5), EC 1.4.3.16
   L-aspartate + Fumarate → proton + Iminoaspartate + Succinate  (cytoplasm)

3. quinolinate synthase (QULNS), EC 4.1.99.-
   Dihydroxyacetone phosphate + Iminoaspartate → 2 Water + hydrogenphosphate + quinolinate(2-)  (cytoplasm)
   Genes: ERR2221344.contigs.RAST.CDS.3664

4. Nicotinate-Nucleotide Diphosphorylase (Carboxylating) (NNDPR), EC 2.4.2.19
   2 proton + 5-Phospho-alpha-D-ribose 1-diphosphate + quinolinate(2-) → Carbon dioxide + Nicotinate D-ribonucleotide + Diphosphate  (cytoplasm)
   Genes: ERR2221344.contigs.RAST.CDS.3662

5. Nicotinate-Nucleotide Adenylyltransferase (NNATr), EC 2.7.7.1, 2.7.7.18
   ATP + proton + Nicotinate D-ribonucleotide → Deamino-NAD+ + Diphosphate  (cytoplasm)
   Genes: ERR2221344.contigs.RAST.CDS.4560

6. NAD synthase (nh3) (NADS1), EC 6.3.1.5, 6.3.5.1
   ATP + Deamino-NAD+ + Ammonium → AMP + proton + Nicotinamide adenine dinucleotide + Diphosphate  (cytoplasm)
   Genes: ERR2221344.contigs.RAST.CDS.1300

7. NAD Synthase (Glutamine-Hydrolysing) (NADS2), EC 6.3.5.1
   ATP + Deamino-NAD+ + L-glutamine + Water → AMP + L-glutamate + proton + Nicotinamide adenine dinucleotide + Diphosphate  (cytoplasm)
   Genes: ERR2221344.contigs.RAST.CDS.1300

8. Nicotinate-nucleotide dimethylbenzimidazole phosphoribosyltransferase (NNDMBRT), EC 2.4.2.21
   5,6-Dimethylbenzimidazole + Nicotinate D-ribonucleotide → N1-(5-Phospho-alpha-D-ribosyl)-5,6-dimethylbenzimidazole + proton + Nicotinate  (cytoplasm)
   Genes: ERR2221344.contigs.RAST.CDS.4660

9. NAPRTase (NAPRT), EC 2.4.2.11
   proton + Nicotinate + 5-Phospho-alpha-D-ribose 1-diphosphate → Nicotinate D-ribonucleotide + Diphosphate  (cytoplasm)
   Genes: ERR2221344.contigs.RAST.CDS.1913

10. Nicotinate D-Ribonucleotide Phosphohydrolase (NT5C), EC 3.1.3.-, 3.1.3.5
   Water + Nicotinate D-ribonucleotide → Nicotinate D-ribonucleoside + hydrogenphosphate  (cytoplasm)
   Genes: ERR2221344.contigs.RAST.CDS.4376 or ERR2221344.contigs.RAST.CDS.587

11. nucleotide phosphatase (NP1_r), EC 2.4.2.1
   proton + Nicotinate + alpha-D-Ribose 1-phosphate ⇌ Nicotinate D-ribonucleoside + hydrogenphosphate  (cytoplasm)
   Genes: ERR2221344.contigs.RAST.CDS.3186

12. L-aspartate oxidase (ASPO6), EC 1.4.3.16
   L-aspartate + O2 → Hydrogen peroxide + proton + Iminoaspartate  (cytoplasm)
   Genes: ERR2221344.contigs.RAST.CDS.3663

13. NAD Kinase (NADK), EC 2.7.1.23
   ATP + Nicotinamide adenine dinucleotide → ADP + proton + Nicotinamide adenine dinucleotide phosphate  (cytoplasm)
   Genes: ERR2221344.contigs.RAST.CDS.1147

14. NAD kinase (dTTP) (NADK2), EC 2.7.1.23
   dTTP + Nicotinamide adenine dinucleotide → dTDP + proton + Nicotinamide adenine dinucleotide phosphate  (cytoplasm)
   Genes: ERR2221344.contigs.RAST.CDS.1147

15. Purine-Nucleoside Phosphorylase (PNP), EC 2.4.2.-, 2.4.2.1
   hydrogenphosphate + N-Ribosylnicotinamide ⇌ proton + Nicotinamide + alpha-D-Ribose 1-phosphate  (cytoplasm)
   Genes: ERR2221344.contigs.RAST.CDS.3186

16. nicotinamidase (NNAM), EC 3.5.1.19
   Water + Nicotinamide → Nicotinate + Ammonium  (cytoplasm)
   Genes: ERR2221344.contigs.RAST.CDS.4252